# Peroxisome - Paenacidovorax monticola
KEGG pathway amon04146
Organism: Paenacidovorax monticola (Prokaryotes > Bacteria > Betaproteobacteria > Paenacidovorax)
Projected from a reference pathway through KEGG orthologs, so not all of it need apply to this organism.
Class: Cellular Processes > Transport and catabolism

Genes
  H9L24_04410: long-chain fatty acid--CoA ligase [K01897; EC 6.2.1.3]
  H9L24_13400: AMP-binding protein [K01897; EC 6.2.1.3]
  H9L24_15515: AMP-binding protein [K01897; EC 6.2.1.3]
  H9L24_17010: long-chain-fatty-acid--CoA ligase [K01897; EC 6.2.1.3]
  H9L24_18100: AMP-binding protein [K01897; EC 6.2.1.3]
  H9L24_00605: malonyl-CoA decarboxylase [K01578; EC 4.1.1.9]
  icd (H9L24_05365): NADP-dependent isocitrate dehydrogenase [K00031; EC 1.1.1.42]
  H9L24_05380: NADP-dependent isocitrate dehydrogenase [K00031; EC 1.1.1.42]
  H9L24_01245: hydroxymethylglutaryl-CoA lyase [K01640; EC 4.1.3.4]
  H9L24_07985: hydroxymethylglutaryl-CoA lyase [K01640; EC 4.1.3.4]
  H9L24_13270: hydroxymethylglutaryl-CoA lyase [K01640; EC 4.1.3.4]
  H9L24_17465: hydroxymethylglutaryl-CoA lyase [K01640; EC 4.1.3.4]
  H9L24_04845: superoxide dismutase family protein [K04565; EC 1.15.1.1]
  H9L24_15290: superoxide dismutase family protein [K04565; EC 1.15.1.1]
  H9L24_05385: superoxide dismutase [Fe] [K04564; EC 1.15.1.1]
